(R)-pantothenate biosynthesis in Breznakiella homolactica

Class: Cofactor biosynthesis. Proteins placed by automatic annotation (unreviewed entries).

Sub-pathway: (R)-pantoate from 3-methyl-2-oxobutanoate
Step 2 of 2: 2-dehydropantoate 2-reductase (EC 1.1.1.169). Genes: JFL75_18435 (A0A7T8B8R5)
  (R)-pantoate + NADP(+) = 2-dehydropantoate + NADPH + H(+) [RHEA:16233]
